A KEGG organism pathway
Organism: Desulfotalea psychrophila (Prokaryotes > Bacteria > Thermodesulfobacteriota > Desulfotalea)
The steps and any description are KEGG's general ones. This genome's genes are matched to them by orthology.

## Reactions
* L-Lysine <=> D-Lysine (R00460, EC 5.1.1.10). Catalysed by amino-acid racemase: DP1920.
* L-2-Aminoadipate 6-semialdehyde <=> L-2-Aminoadipate (R13037). Catalysed by L-aminoadipate-semialdehyde dehydrogenase: DP2332.
* Enzyme N6-(dihydrolipoyl)lysine => Enzyme N6-(lipoyl)lysine. Enzyme N6-(dihydrolipoyl)lysine + NAD+ <=> Enzyme N6-(lipoyl)lysine + NADH + H+ (R07618, EC 1.8.1.4). Catalysed by dihydrolipoyl dehydrogenase: phdd (DP0303).
* L-Lysine <=> (3S)-3,6-Diaminohexanoate (R00461, EC 5.4.3.2). Catalysed by lysine 2,3-aminomutase: DP2159, DP2204.

The pathway described above: Lysine degradation - Desulfotalea psychrophila
KEGG pathway dps00310
Class: Metabolism > Amino acid metabolism
